# Retinol metabolism - Sturnus vulgaris (common starling)
KEGG pathway svg00830
Organism: Sturnus vulgaris (common starling) (Eukaryotes > Animals > Birds > Passeriformes)
Genes are placed on KEGG's reference pathway by orthology. The organism may not use every step.
Class: Metabolism > Metabolism of cofactors and vitamins

Reactions:
* beta-Carotene => Retinal. beta-Carotene + Oxygen <=> 2 Retinal (R00032, EC 1.13.11.63). Catalysed by beta-carotene 15,15'-dioxygenase: BCO1 (106852096).
* Retinal => Retinoate. Retinal + NAD+ + H2O <=> Retinoate + NADH + H+ (R02123, EC 1.2.1.36). Catalysed by retinal dehydrogenase: ALDH1A2 (106851810), ALDH1A3 (106852180), ALDH1A1 (106859203).
* Retinoate => all-trans-Retinoyl-beta-glucuronide. Retinoate + UDP-glucuronate <=> all-trans-Retinoyl-beta-glucuronide + UDP (R02902, EC 2.4.1.17). Catalysed by glucuronosyltransferase: 106861490, 106862846, 106863626, 106863627.
* Retinoate => all-trans-18-Hydroxyretinoic acid. Retinoate + [Reduced NADPH---hemoprotein reductase] + Oxygen <=> all-trans-18-Hydroxyretinoic acid + [Oxidized NADPH---hemoprotein reductase] + H2O (R08390, EC 1.14.14.1, 1.14.14.-). Catalysed by cytochrome P450 family 2 subfamily C: 106855352, 106862297; cytochrome P450 family 3 subfamily A: 106849722, 106849729; cytochrome P450 family 26 subfamily A: CYP26A1 (106852588); cytochrome P450 family 26 subfamily B: CYP26B1 (106861251); cytochrome P450 family 26 subfamily C: CYP26C1 (106852673).
* Retinoate => all-trans-5,6-Epoxyretinoic acid. Retinoate + NADPH + H+ + Oxygen <=> all-trans-5,6-Epoxyretinoic acid + NADP+ + H2O (R08391, EC 1.14.14.1). Catalysed by cytochrome P450 family 3 subfamily A: 106849722, 106849729.
* Retinoate => all-trans-4-Hydroxyretinoic acid. Retinoate + [Reduced NADPH---hemoprotein reductase] + Oxygen <=> all-trans-4-Hydroxyretinoic acid + [Oxidized NADPH---hemoprotein reductase] + H2O (R08392, EC 1.14.14.1, 1.14.14.-). Catalysed by cytochrome P450 family 2 subfamily C: 106855352, 106862297; cytochrome P450 family 2 subfamily W1: CYP2W1 (106849387); cytochrome P450 family 3 subfamily A: 106849722, 106849729; cytochrome P450 family 26 subfamily A: CYP26A1; cytochrome P450 family 26 subfamily B: CYP26B1; cytochrome P450 family 26 subfamily C: CYP26C1.
* Retinal => Retinoate. Retinal + Oxygen + H2O <=> Retinoate + Hydrogen peroxide (R02125, EC 1.2.3.1). Catalysed by aldehyde oxidase: AOX1 (106855101).
* 11-cis-Retinal <=> 11-cis-Retinol. 11-cis-Retinol + NAD+ <=> 11-cis-Retinal + NADH + H+ (R03048, EC 1.1.1.315, 1.1.1.-). Catalysed by 11-cis-retinol dehydrogenase / 3alpha-hydroxysteroid dehydrogenase: RDH5 (106863807); retinol dehydrogenase 10: RDH10 (106857435).
* 11-cis-Retinol => 11-cis-Retinyl palmitate. Palmitoylphosphatidylcholine + 11-cis-Retinol <=> 11-cis-Retinyl palmitate + 2-Acyl-sn-glycero-3-phosphocholine (R08389, EC 2.3.1.135). Catalysed by phosphatidylcholine-retinol O-acyltransferase: LRAT (106861729).
* 11-cis-Retinal <=> 11-cis-Retinol. 11-cis-Retinol + NADP+ <=> 11-cis-Retinal + NADPH + H+ (R08380, EC 1.1.1.-). Catalysed by retinol dehydrogenase 10: RDH10.
* 9-cis-Retinol <=> 9-cis-Retinal. 9-cis-Retinol + NAD+ <=> 9-cis-Retinal + NADH + H+ (R08382, EC 1.1.1.315). Catalysed by 11-cis-retinol dehydrogenase / 3alpha-hydroxysteroid dehydrogenase: RDH5.
* 9-cis-Retinal => 9-cis-Retinoic acid. 9-cis-Retinal + Oxygen + H2O <=> 9-cis-Retinoic acid + Hydrogen peroxide (R08384, EC 1.2.3.1). Catalysed by aldehyde oxidase: AOX1.
* 9-cis-Retinal => 9-cis-Retinoic acid. 9-cis-Retinal + NAD+ + H2O <=> 9-cis-Retinoic acid + NADH + H+ (R08385, EC 1.2.1.36). Catalysed by retinal dehydrogenase: ALDH1A2, ALDH1A3, ALDH1A1.
* 9-cis-Retinol <=> 9-cis-Retinal. 9-cis-Retinol + NADP+ <=> 9-cis-Retinal + NADPH + H+ (R08383, EC 1.1.1.-). Catalysed by retinol dehydrogenase 12: RDH12 (106849053).
* Retinol <=> Retinal. Retinol + NAD+ <=> Retinal + NADH + H+ (R02124, EC 1.1.1.1, 1.1.1.105). Catalysed by S-(hydroxymethyl)glutathione dehydrogenase / alcohol dehydrogenase: 106852558; retinol dehydrogenase 16: 106863151; alcohol dehydrogenase 1/7: 106852560; all-trans-retinol dehydrogenase (NAD+): SDR16C5 (106851222), SDR16C5 (106851264); dehydrogenase/reductase SDR family member 7C: DHRS7C (106858402).
* Retinyl ester => Retinol. Retinyl palmitate + H2O <=> Retinol + Hexadecanoic acid (R02368, EC 3.1.1.-). Catalysed by patatin-like phospholipase domain-containing protein 4: PNPLA4 (106856821).
* Retinol => all-trans-13,14-Dihydroretinol. all-trans-13,14-Dihydroretinol + Acceptor <=> Retinol + Reduced acceptor (R07163, EC 1.3.99.23). Catalysed by all-trans-retinol 13,14-reductase: 106861175, RETSAT (106862430).
* Retinol <=> Retinal. Retinol + NADP+ <=> Retinal + NADPH + H+ (R08379, EC 1.1.1.300, 1.1.1.-). Catalysed by short-chain dehydrogenase/reductase 3: DHRS3 (106856391); retinol dehydrogenase 10: RDH10; retinol dehydrogenase 12: RDH12.
* Retinol => Retinyl ester. Phosphatidylcholine + Retinol <=> 2-Acyl-sn-glycero-3-phosphocholine + Retinyl ester (R08387, EC 2.3.1.135). Catalysed by phosphatidylcholine-retinol O-acyltransferase: LRAT.
* Retinyl ester => 11-cis-Retinol. Retinyl ester + H2O <=> 11-cis-Retinol + Fatty acid (R08388, EC 3.1.1.64). Catalysed by retinoid isomerohydrolase / lutein isomerase: RPE65 (106862223).
* Retinol => all-trans-3,4-Didehydroretinol. Retinol + 2 Reduced adrenal ferredoxin + 2 H+ + Oxygen <=> all-trans-3,4-Didehydroretinol + 2 Oxidized adrenal ferredoxin + 2 H2O (R11952, EC 1.14.19.53). Catalysed by all-trans-retinol 3,4-desaturase: CYP27C1 (106861390).
